AGORA2 Desulfovibrio desulfuricans subsp desulfuricans str G20: Urea cycle
Organism: Desulfovibrio desulfuricans subsp desulfuricans str G20
5 reactions and 5 genes.

- Acetyl-CoA + L-glutamate -> N-acetyl-L-glutamate(2-) + CoA + H+ in the cytosol. N-acetylglutamate synthase (EC 2.3.1.1), encoded by 207559.7.1087_19_1.peg or 207559.7.1087_19_1.peg.
- N(2)-acetyl-L-ornithine + H2O <-> Acetate + Ornithine in the cytosol. Acetylornithine deacetylase, reversible (EC 3.5.1.14, 3.5.1.16), encoded by 207559.7.1417.peg or 207559.7.421_8.peg.
- Carbamoyl phosphate + Ornithine <-> L-citrulline + H+ + phosphate in the cytosol. ornithine carbamoyltransferase (EC 2.1.3.3), encoded by 207559.7.2502_21.peg.
- 2-acetamido-5-oxopentanoate + NADP+ + phosphate <-> N-acetyl-L-gamma-glutamyl phosphate(3-) + H+ + NADPH in the cytosol. N-acetyl-g-glutamyl-phosphate reductase (EC 1.2.1.38), encoded by 207559.7.1992.peg.
- L-Glutamate 5-semialdehyde -> 1-Pyrroline-5-carboxylate + H2O + H+ in the cytosol. L-Glutamate 5-Semialdehyde Dehydratase (Spontaneous), no gene assigned.

Genes: 207559.7.1087_19_1.peg, 207559.7.1417.peg, 207559.7.421_8.peg, 207559.7.1992.peg, 207559.7.2502_21.peg